Riboflavin biosynthesis in Streptomyces xanthii

Class: Cofactor biosynthesis. Proteins placed by automatic annotation (unreviewed entries).

Sub-pathway: 2-hydroxy-3-oxobutyl phosphate from D-ribulose 5-phosphate
Step 1 of 1: 3,4-dihydroxy-2-butanone-4-phosphate synthase (EC 4.1.99.12); GTP cyclohydrolase II (EC 3.5.4.25). Genes: ribBA (IAG42_29875, A0A7H1BF88)
  D-ribulose 5-phosphate = (2S)-2-hydroxy-3-oxobutyl phosphate + formate + H(+) [RHEA:18457]
  GTP + 4 H2O = 2,5-diamino-6-hydroxy-4-(5-phosphoribosylamino)-pyrimidine + formate + 2 phosphate + 3 H(+) [RHEA:23704]

Sub-pathway: 5-amino-6-(D-ribitylamino)uracil from GTP
Step 2 of 4: diaminohydroxyphosphoribosylaminopyrimidine deaminase (EC 3.5.4.26); 5-amino-6-(5-phosphoribosylamino)uracil reductase (EC 1.1.1.193). Genes: IAG42_01940 (A0A7H1B191)
  2,5-diamino-6-hydroxy-4-(5-phosphoribosylamino)-pyrimidine + H2O + H(+) = 5-amino-6-(5-phospho-D-ribosylamino)uracil + NH4(+) [RHEA:21868]
  5-amino-6-(5-phospho-D-ribitylamino)uracil + NADP(+) = 5-amino-6-(5-phospho-D-ribosylamino)uracil + NADPH + H(+) [RHEA:17845]

Sub-pathway: riboflavin from 2-hydroxy-3-oxobutyl phosphate and 5-amino-6-(D-ribitylamino)uracil
Step 1 of 2: 6,7-dimethyl-8-ribityllumazine synthase (EC 2.5.1.78). Genes: ribH (IAG42_29880, A0A7H1BF89)
  (2S)-2-hydroxy-3-oxobutyl phosphate + 5-amino-6-(D-ribitylamino)uracil = 6,7-dimethyl-8-(1-D-ribityl)lumazine + phosphate + 2 H2O + H(+) [RHEA:26152]
